EMBL GEMs Nocardiopsis gilva YIM 90087: Alternate Carbon Metabolism
Organism: Nocardiopsis gilva YIM 90087
69 reactions and 77 genes.
The model file names no subsystems; reactions are grouped by the subsystem or pathway that their identifiers have in BiGG, VMH, KEGG or MetaCyc, so a group may be only a fragment of its pathway.

- N-acetylmuramate 6-phosphate + H2O => N-Acetyl-D-glucosamine 6-phosphate + D-Lactate in the cytosol. N-acetylmuramate 6-phosphate hydrolase (EC 4.2.1.126), encoded by WP_017620373.1.
- N-Acetyl-D-glucosamine 6-phosphate + H2O => Acetate + D-Glucosamine 6-phosphate in the cytosol. N-acetylglucosamine-6-phosphate deacetylase (EC 3.5.1.25), encoded by WP_017618704.1.
- Adenosine + H2O => Adenine + D-Ribose in the cytosol. Adenosine hydrolase (EC 3.2.2.8), encoded by WP_017618087.1.
- ATP + D-Ribose => ADP + H+ + Alpha-D-Ribose 5-phosphate in the cytosol. Ribokinase (EC 2.7.1.15), encoded by WP_033301229.1 or WP_083920013.1.
- D-Glyceraldehyde + H+ + NADH <=> Glycerol + NAD+ in the cytosol. Alcohol dehydrogenase (glycerol) (EC 1.1.1.72), encoded by WP_017617552.1.
- ATP + Glycerol => ADP + Glycerol 3-phosphate + H+ in the cytosol. Glycerol kinase (EC 2.7.1.30), encoded by WP_017617060.1.
- Glycerol 3-phosphate + H2O => Glycerol + Phosphate in the cytosol. Glycerol-3-phosphatase (EC 3.1.3.21), encoded by WP_017619000.1.
- NAD+ + Butanol <=> Butanal + H+ + NADH in the cytosol. Alcohol dehydrogenase (butanol) (EC 1.1.1, 1.1.1.-), no gene assigned.
- Butanal + H2O + NAD+ => Butyrate (n-C4:0) + 2 H+ + NADH in the cytosol. Aldehyde dehydrogenase (butanal, NAD), encoded by WP_017619728.1.
- H2O + NAD+ + Phenylacetaldehyde <=> 2 H+ + NADH + Phenylacetic acid in the cytosol. Aldehyde dehydrogenase (phenylacetaldehyde, NAD) (EC 1.2.1.5), encoded by WP_017617175.1.
- ATP + CoA + Phenylacetic acid => AMP + Phenylacetyl-CoA + Diphosphate in the cytosol. Phenylacetate-CoA ligase (EC 6.2.1.30), encoded by WP_033302110.1.
- H+ + NADPH + O2 + Phenylacetyl-CoA => H2O + NADP+ + Ring 1,2-epoxyphenylacetyl-CoA in the cytosol. Ring 1,2-phenylacetyl-CoA epoxidase (NADPH), encoded by WP_017621362.1 and WP_017621364.1 and WP_026126337.1 and WP_083920113.1 and WP_083920114.1.
- Ring 1,2-epoxyphenylacetyl-CoA <=> 2-oxepin-2(3H)-ylideneacetyl-CoA in the cytosol. Ring 1,2-epoxyphenylacetyl-CoA isomerase (oxepin-CoA forming), encoded by WP_017616758.1.
- 2-oxepin-2(3H)-ylideneacetyl-CoA + 2 H2O + NADP+ => 3-oxo-5,6-dehydrosuberyl-CoA + 2 H+ + NADPH in the cytosol. Oxepin-CoA hydrolase/ 3-oxo-5,6-dehydrosuberyl-CoA semialdehyde dehydrogenase (NADP+), encoded by WP_017617208.1.
- 3-oxo-5,6-dehydrosuberyl-CoA + CoA => 2,3-dehydroadipyl-CoA + Acetyl-CoA in the cytosol. 3-oxo-5,6-dehydrosuberyl-CoA thiolase (EC 2.3.1.223), encoded by WP_017616758.1 and WP_026125715.1.
- 2,3-dehydroadipyl-CoA + H2O <=> (3S)-3-Hydroxyadipyl-CoA in the cytosol. 2,3-dehydroadipyl-CoA hydratase (EC 4.2.1.17), encoded by WP_017618246.1 or WP_017620207.1.
- (3S)-3-Hydroxyadipyl-CoA + NAD+ <=> H+ + NADH + 3-Oxoadipyl-CoA in the cytosol. 3-hydroxyadipyl-CoA dehydrogenase (NAD+) (EC 1.1.1.35), encoded by WP_017620526.1.
- H2O + NADP+ + Propanal => 2 H+ + NADPH + Propionate (n-C3:0) in the cytosol. Aldehyde dehydrogenase (propanal, NADP), encoded by WP_017618947.1.
- ATP + CoA + Propionate (n-C3:0) => ADP + Phosphate + Propanoyl-CoA in the cytosol. Acetate-CoA ligase (ADP-forming) (EC 6.2.1.13), encoded by WP_017619739.1.
- Phosphate + Propanoyl-CoA => CoA + Propanoyl phosphate in the cytosol. Phosphate acetyltransferase (EC 2.3.1.8), no gene assigned.
- ADP + Propanoyl phosphate <=> ATP + Propionate (n-C3:0) in the cytosol. Propionate kinase (EC 2.7.2.15), encoded by WP_017617555.1 or WP_017620306.1.
- Allantoate + 2 H+ + 2 H2O => CO2 + 2 Ammonium + (-)-Ureidoglycolate in the cytosol. Allantoate amidohydrolase (EC 3.5.3.9), encoded by WP_017618079.1.
- L-Arginine + H2O => L-Citrulline + Ammonium in the cytosol. Arginine deiminase (EC 3.5.3.6), encoded by WP_017618103.1.
- H2O + Cyclic diguanosine monophosphate => H+ + 5-Phosphoguanylyl(3->5)guanosine in the cytosol. 3,5-cyclic-nucleotide phosphodiesterase, encoded by WP_017617299.1 or WP_017620250.1 or WP_017621149.1 or WP_017621394.1 or WP_026126248.1.
- Cytidine + H2O => Cytosine + D-Ribose in the cytosol. Cytidine hydrolase (EC 3.2.2.8), encoded by WP_017618087.1.
- ATP + Deoxyribose => 2-Deoxy-D-ribose 5-phosphate + ADP + H+ in the cytosol. Deoxyribokinase (EC 2.7.1.15), encoded by WP_033301229.1.
- 2-Deoxy-D-ribose 5-phosphate => Acetaldehyde + Glyceraldehyde 3-phosphate in the cytosol. Deoxyribose-phosphate aldolase (EC 4.1.2.4), encoded by WP_017619729.1.
- Acetaldehyde + H2O + NAD+ => Acetate + 2 H+ + NADH in the cytosol. Aldehyde dehydrogenase (acetaldehyde, NAD) (EC 1.2.1.5), encoded by WP_017616950.1 or WP_017617553.1 or WP_017617981.1 or WP_017618446.1 or WP_017618947.1 or WP_017619728.1 or (WP_017616950.1 and WP_017617981.1).
- Acetaldehyde + H2O + NADP+ => Acetate + 2 H+ + NADPH in the cytosol. Aldehyde dehydrogenase (acetaldehyde, NADP) (EC 1.2.1.5), encoded by WP_017618947.1.
- 2-Deoxy-D-ribose 1-phosphate <=> 2-Deoxy-D-ribose 5-phosphate in the cytosol. Phosphopentomutase 2 (deoxyribose) (EC 5.4.2.7), no gene assigned.
- Formyl-CoA + Oxalate <=> Formate + Oxalyl-CoA in the cytosol. Formyl-CoA Transferase (EC 2.8.3.16), encoded by WP_017617028.1.
- L-Galactonate + NAD+ => H+ + NADH + D-Tagaturonate in the cytosol. L-galactonate oxidoreductase (EC 1.1.1.), encoded by WP_017617968.1.
- D-Galacturonate <=> D-Tagaturonate in the cytosol. Glucuronate isomerase (D-galacturonate) (EC 5.3.1.12), no gene assigned.
- Hydroxypyruvate <=> 2-Hydroxy-3-oxopropanoate in the cytosol. Hydroxypyruvate isomerase (EC 5.3.1.22), encoded by WP_017619359.1.
- 2-Hydroxy-3-oxopropanoate + H+ + NADH <=> (R)-Glycerate + NAD+ in the cytosol. Tartronate semialdehyde reductase (EC 1.1.1.60), encoded by WP_017619358.1.
- H+ + Hydroxypyruvate + NADH => (R)-Glycerate + NAD+ in the cytosol. Hydroxypyruvate reductase (NADH) (EC 1.1.1.81), encoded by WP_017618255.1.
- Myo-Inositol + NADP+ <=> H+ + NADPH + 2-Inosose in the cytosol. Ketoinositol reductase, encoded by WP_017618142.1.
- H2O + Lactose => D-Galactose + D-Glucose in the cytosol. B-galactosidase (EC 3.2.1.23), encoded by WP_086003451.1.
- ATP + D-Galactose <=> ADP + Alpha-D-Galactose 1-phosphate + H+ in the cytosol. Galactokinase (EC 2.7.1.6), encoded by WP_083919876.1.
- Alpha-D-Galactose 1-phosphate + UDPglucose <=> D-Glucose 1-phosphate + UDPgalactose in the cytosol. UDPglucose--hexose-1-phosphate uridylyltransferase (EC 2.7.7.12), no gene assigned.
- Maltopentaose + Phosphate <=> D-Glucose 1-phosphate + Maltotetraose in the cytosol. Maltodextrin phosphorylase (maltopentaose) (EC 2.4.1.1), no gene assigned.
- D-Glucose 1-phosphate <=> D-Glucose 6-phosphate in the cytosol. Phosphoglucomutase (EC 5.4.2.5), encoded by WP_017620018.1.
- D-Glucose 6-phosphate + UDPglucose => H+ + Alpha,alpha'-Trehalose 6-phosphate + UDP in the cytosol. Alpha,alpha-trehalose-phosphate synthase (UDP-forming) (EC 2.4.1.15), encoded by WP_026126092.1.
- H2O + Alpha,alpha'-Trehalose 6-phosphate => Phosphate + Trehalose in the cytosol. Trehalose-phosphatase (EC 3.1.3.12), encoded by WP_017620306.1.
- Trehalose <=> Maltose in the cytosol. Maltose trehalose isomerase (EC 5.4.99.16), encoded by WP_017620998.1.
- Maltotetraose => Maltosyltrehalose in the cytosol. Maltooligosyltrehalose synthase (maltotetraose), no gene assigned.
- H2O + Maltosyltrehalose => Maltose + Trehalose in the cytosol. Maltooligosyltrehalose trehalohydrolase (maltosyltrehalose), no gene assigned.
- UDPglucose <=> UDPgalactose in the cytosol. UDPglucose 4-epimerase (EC 5.1.3.2), encoded by WP_017616688.1 or WP_017620630.1 or WP_017621271.1 or WP_017621600.1 or WP_026125959.1 or WP_033300281.1.
- D-Glucose <=> D-Fructose in the cytosol. Xylose isomerase (EC 5.3.1.5), encoded by WP_017617849.1.
- ATP + D-Fructose => ADP + D-Fructose 6-phosphate + H+ in the cytosol. Hexokinase (D-fructose:ATP) (EC 2.7.1.4), encoded by WP_017620833.1 or WP_051060915.1.
- D-Mannose 6-phosphate <=> D-Fructose 6-phosphate in the cytosol. Mannose-6-phosphate isomerase (EC 5.3.1.8), encoded by WP_017617251.1 or WP_026125405.1.
- H2O + Lactose => D-Galactose + D-Glucose in the periplasm. B-galactosidase (EC 3.2.1.23), encoded by WP_086003451.1.
- H2O + L-Lactaldehyde + NAD+ => 2 H+ + L-Lactate + NADH in the cytosol. Lactaldehyde dehydrogenase (EC 1.2.1.22), encoded by WP_017617552.1 or WP_017618947.1 or WP_017619728.1.
- H+ + L-Lactaldehyde + NADH <=> (S)-Propane-1,2-diol + NAD+ in the cytosol. Lacaldehyde reductase (S-propane-1,2-diol forming) (EC 1.1.1.77), no gene assigned.
- Succinyl-CoA => (R)-Methylmalonyl-CoA in the cytosol. Methylmalonyl-CoA mutase (EC 5.4.99.2), encoded by WP_017618864.1 and WP_017620891.1.
- (R)-Methylmalonyl-CoA <=> (S)-Methylmalonyl-CoA in the cytosol. Methylmalonyl-CoA epimerase (EC 5.1.99.1), encoded by WP_017619961.1 or WP_017620897.1.
- 2-Phosphoglycolate + H2O => Glycolate + Phosphate in the cytosol. Phosphoglycolate phosphatase (EC 3.1.3.18), encoded by WP_017621127.1 or WP_017621207.1 or WP_033301800.1.
- D-Mannose 1-phosphate <=> D-Mannose 6-phosphate in the cytosol. Phosphomannomutase (EC 5.4.2.8), encoded by WP_017618762.1 or WP_026125405.1 or WP_026126374.1 or WP_051060823.1.
- H2O + D-Mannose 6-phosphate => D-Mannose + Phosphate in the cytosol. Mannose 6-phosphate phosphatase, encoded by WP_017618047.1.
- 2-Oxoglutarate + O2 + Taurine => Aminoacetaldehyde + CO2 + H+ + Sulfite + Succinate in the cytosol. Taurine dioxygenase (EC 1.14.11.17), encoded by WP_017621355.1.
- H2O + Uridine => D-Ribose + Uracil in the cytosol. Uridine hydrolase (EC 3.2.2.3), encoded by WP_017618087.1.
- 4-Methyl-2-oxopentanoate + CoA + Ferredoxin (oxidized form 4:2) <=> CO2 + H+ + Isovaleryl-CoA + Ferredoxin (reduced form 4:2) in the cytosol. 4-methyl-2-oxopentaoate dehydrogenase (ferredoxin), no gene assigned.
- (S)-3-Methyl-2-oxopentanoate + CoA + Ferredoxin (oxidized form 4:2) <=> CO2 + H+ + 2-Methylbutanoyl-CoA + Ferredoxin (reduced form 4:2) in the cytosol. 3-methyl-2-oxopentanoate dehydrogenase (ferredoxin), no gene assigned.
- D-Xylose <=> D-Xylulose in the cytosol. Xylose isomerase (EC 5.3.1.5), encoded by WP_017617849.1.
- ATP + D-Xylulose => ADP + H+ + D-Xylulose 5-phosphate in the cytosol. Xylulokinase (EC 2.7.1.17), encoded by WP_017618253.1 or WP_017619688.1 or WP_083919808.1.
- Gamma-glutamyl-gamma-butyraldehyde + H2O + NADP+ <=> Gamma-glutamyl-gamma aminobutyric acid + 2 H+ + NADPH in the cytosol. Gamma-glutamyl-gamma aminobutyric acid dehydrogenase (EC 1.2.1.-), encoded by WP_017617553.1 or WP_017618446.1.
- Gamma-glutamyl-gamma aminobutyric acid + H2O => 4-Aminobutanoate + L-Glutamate in the cytosol. Gamma-glutamyl-gamma-aminobutyric acid hydrolase (EC 3.5.1.94), no gene assigned.
- ATP + L-Glutamate + Putrescine => ADP + Gamma-glutamyl-putrescine + H+ + Phosphate in the cytosol. Gamma glutamyl putrescine synthase (EC 6.3.1.11), no gene assigned.
- Gamma-glutamyl-putrescine + H2O + O2 => Gamma-glutamyl-gamma-butyraldehyde + Hydrogen peroxide + Ammonium in the cytosol. Gamma glutamyl putrescine oxidase, encoded by WP_017619150.1 or WP_017620194.1.